Organism: Otariodibacter oris. Proteins placed by automatic annotation (unreviewed entries).

Member: 3-deoxy-8-phosphooctulonate synthase (EC 2.5.1.55). Genes: kdsA (DES31_0932, A0A420XH48)
  D-arabinose 5-phosphate + phosphoenolpyruvate + H2O = 3-deoxy-alpha-D-manno-2-octulosonate-8-phosphate + phosphate [RHEA:14053]
Member: Kdo2-lipid IVA acyltransferase (EC 2.3.1.241). Genes: lpxL (DES31_0686, A0A420XJC2)
  an alpha-Kdo-(2->4)-alpha-Kdo-(2->6)-lipid IVA + a fatty acyl-[ACP] = an alpha-Kdo-(2->4)-alpha-Kdo-(2->6)-(acyl)-lipid IVA + holo-[ACP] [RHEA:69396]
Member: acyl-Kdo2-lipid IVA acyltransferase (EC 2.3.1.243). Genes: lpxM (DES31_1434, A0A420XG43)
  an alpha-Kdo-(2->4)-alpha-Kdo-(2->6)-(acyl)-lipid IVA + a fatty acyl-[ACP] = an alpha-Kdo-(2->4)-alpha-Kdo-(2->6)-lipid A + holo-[ACP] [RHEA:69400]

Pathway: lipopolysaccharide biosynthesis (bacterial outer membrane biogenesis) in Otariodibacter oris.
